# Homologous recombination - Methylovorus glucosotrophus
KEGG pathway mei03440
Organism: Methylovorus glucosotrophus (Prokaryotes > Bacteria > Betaproteobacteria > Methylovorus)
Derived from the reference map by orthology, which does not show that the pathway is active here.
Class: Genetic Information Processing > Replication and repair

Homologous recombination (HR) is essential for the accurate repair of DNA double-strand breaks (DSBs), potentially lethal lesions. HR takes place in the late S-G2 phase of the cell cycle and involves the generation of a single-stranded region of DNA, followed by strand invasion, formation of a Holliday junction, DNA synthesis using the intact strand as a template, branch migration and resolution. It is investigated that RecA/Rad51 family proteins play a central role. The breast cancer susceptibility protein Brca2 and the RecQ helicase BLM (Bloom syndrome mutated) are tumor suppressors that maintain genome integrity, at least in part, through HR.

Genes
* Msip34_0668: single-stranded-DNA-specific exonuclease RecJ [K07462; EC 3.1.-.-]
* Msip34_2485: single-strand binding protein [K03111]
* Msip34_1778: DNA repair protein RecO [K03584]
* Msip34_1677: recombination protein RecR [K06187]
* Msip34_2191: recA protein [K03553]
* Msip34_0388: DNA polymerase I [K02335; EC 2.7.7.7]
* Msip34_2405: Holliday junction DNA helicase RuvA [K03550]
* Msip34_2404: Holliday junction DNA helicase RuvB [K03551; EC 5.6.2.4]
* Msip34_2406: crossover junction endodeoxyribonuclease RuvC [K01159; EC 3.1.21.10]
* Msip34_0055: ATP-dependent DNA helicase RecG [K03655; EC 5.6.2.4]
* Msip34_1749: DNA polymerase III, alpha subunit [K02337; EC 2.7.7.7]
* Msip34_0002: DNA polymerase III, beta subunit [K02338; EC 2.7.7.7]
* Msip34_1675: DNA polymerase III, subunits gamma and tau [K02343; EC 2.7.7.7]
* Msip34_0572: DNA polymerase III, delta subunit [K02340; EC 2.7.7.7]
* Msip34_1380: DNA polymerase III, delta prime subunit [K02341; EC 2.7.7.7]
* Msip34_1448: DNA polymerase III, epsilon subunit [K02342; EC 2.7.7.7]
* Msip34_2797: DNA polymerase III, epsilon subunit [K02342; EC 2.7.7.7]
* Msip34_0240: DNA polymerase III chi subunit HolC [K02339; EC 2.7.7.7]
* Msip34_2806: primosomal protein N' [K04066; EC 5.6.2.4]
* Msip34_1433: single-strand binding protein/Primosomal replication protein n [K02686]
